Purine nucleoside salvage in Seongchinamella unica

Class: Purine metabolism. Proteins placed by automatic annotation (unreviewed entries).

Member: purine-nucleoside phosphorylase (EC 2.4.2.1). Genes: E2F43_11025 (A0A4V2ZXB6)
  a purine D-ribonucleoside + phosphate = a purine nucleobase + alpha-D-ribose 1-phosphate [RHEA:19805]
